Organism: Kitasatospora atroaurantiaca. Proteins placed by automatic annotation (unreviewed entries).

Sub-pathway: 5-phospho-alpha-D-ribose 1-diphosphate from D-ribose 5-phosphate (route I)
Step 1 of 1: ribose-phosphate diphosphokinase (EC 2.7.6.1). Genes: prs (FB465_4299, A0A561EU98)
  D-ribose 5-phosphate + ATP = 5-phospho-alpha-D-ribose 1-diphosphate + AMP + H(+) [RHEA:15609]

Pathway: 5-phospho-alpha-D-ribose 1-diphosphate biosynthesis (metabolic intermediate biosynthesis) in Kitasatospora atroaurantiaca.
